16bestgem Fragilariopsis cylindrus: NAD(P)/NADPH interconversion
Organism: Fragilariopsis cylindrus
4 reactions and 33 genes.

1. ATP-NAD kinase (NAD-KIN-RXN)
   NAD+ + ATP → H+ + NADP+ + ADP  (cytosol)
   Genes: (FRACYDRAFT_260471) or (FRACYDRAFT_232023) or (FRACYDRAFT_167852) or (FRACYDRAFT_234457)

2. NADH-quinone oxidoreductase (NADH-DEHYDROG-A-RXN)
   NADH [cytosol] + a ubiquinone [cytosol] + 5 H+ [cytosol] ⇌ 4 H+ [extracellular] + NAD+ [cytosol] + a ubiquinol [cytosol]
   Genes: (FRACYDRAFT_171138) or (FRACYDRAFT_261438) or (FRACYDRAFT_238009) or (FRACYDRAFT_268581) or (FRACYDRAFT_269458) or (FRACYDRAFT_211896) or (FRACYDRAFT_291502) or (FRACYDRAFT_170047) or (FRACYDRAFT_145259) or (FRACYDRAFT_278067) or (FRACYDRAFT_184447) or (FRACYDRAFT_273772) or (FRACYDRAFT_259027) or (FRACYDRAFT_211175) or (FRACYDRAFT_231923) or (FRACYDRAFT_183388) or (FRACYDRAFT_145023) or (FRACYDRAFT_234556) or (FRACYDRAFT_205063) or (FRACYDRAFT_191854) or (FRACYDRAFT_261438 and FRACYDRAFT_205063 and FRACYDRAFT_191160) or (FRACYDRAFT_191160) or (FRACYDRAFT_137231) or (FRACYDRAFT_188848) or (FRACYDRAFT_211610) or (FRACYDRAFT_179072) or (FRACYDRAFT_173760)

3. ATP:NADH 2'-phosphotransferase (NADH-KINASE-RXN)
   NADH + ATP → H+ + NADPH + ADP  (cytosol)
   Genes: FRACYDRAFT_260471

4. mitochondrial NAD(P) transhydrogenase (PYRNUTRANSHYDROGEN-RXN)
   NAD+ + NADPH ⇌ NADH + NADP+  (cytosol)
   Genes: (FRACYDRAFT_207264) or (FRACYDRAFT_277092) or (FRACYDRAFT_136729)